Organism: Schrenkiella parvula
Source: MapMan bin assignment (PLAZA 5.0)

Component PFD1 (1):
Sp6g13890

Component PFD2 (1):
Sp3g20250

Component PFD3 (2):
SpUn0021_0040, Sp2g19810

Component PFD4 (1):
Sp1g07420

Component PFD5 (1):
Sp2g23860

Component PFD6 (1):
Sp1g25870

MapMan bin: Cytoskeleton organisation > actin and tubulin folding > Prefoldin co-chaperone complex
Identifier: 20.3.2
Parent bin: Cytoskeleton organisation > actin and tubulin folding
Child terms with annotated genes: Cytoskeleton organisation > actin and tubulin folding > Prefoldin co-chaperone complex > component PFD1 (1); Cytoskeleton organisation > actin and tubulin folding > Prefoldin co-chaperone complex > component PFD2 (1); Cytoskeleton organisation > actin and tubulin folding > Prefoldin co-chaperone complex > component PFD3 (2); Cytoskeleton organisation > actin and tubulin folding > Prefoldin co-chaperone complex > component PFD4 (1); Cytoskeleton organisation > actin and tubulin folding > Prefoldin co-chaperone complex > component PFD5 (1); Cytoskeleton organisation > actin and tubulin folding > Prefoldin co-chaperone complex > component PFD6 (1)
